EMBL GEMs Flaviramulus ichthyoenteri Th78: Folate Metabolism
Organism: Flaviramulus ichthyoenteri Th78
13 reactions and 9 genes.
The model file names no subsystems; reactions are grouped by the subsystem or pathway that their identifiers have in BiGG, VMH, KEGG or MetaCyc, so a group may be only a fragment of its pathway.

1. Glycolaldehyde dehydrogenase (GCALDD), EC 1.2.1.21
   Glycolaldehyde + H2O + NAD+ → Glycolate + 2 H+ + NADH  (cytosol)
   Genes: WP_034045034.1

2. 2-amino-4-hydroxy-6-hydroxymethyldihydropteridine diphosphokinase (HPPK)
   ATP + 2 Amino 4 hydroxy 6 hydroxymethyl 7 8 dihydropteridine → AMP + H+ + 2 Amino 4 hydroxy 6 hydroxymethyl 7 8 dihydropteridine diphosphate  (cytosol)

3. Dihydropteroate synthase (FOLD3), EC 2.5.1.15
   4-Aminobenzoate + 2 Amino 4 hydroxy 6 hydroxymethyl 7 8 dihydropteridine diphosphate → Dihydropteroate + Diphosphate  (cytosol)
   Genes: WP_034044204.1

4. Methylenetetrahydrofolate dehydrogenase (NADP) (MTHFD), EC 1.5.1.5
   5,10-Methylenetetrahydrofolate + NADP+ ⇌ 5,10-Methenyltetrahydrofolate + NADPH  (cytosol)
   Genes: WP_034044306.1

5. Methenyltetrahydrofolate cyclohydrolase (MTHFC), EC 3.5.4.9
   H2O + 5,10-Methenyltetrahydrofolate ⇌ 10-Formyltetrahydrofolate + H+  (cytosol)
   Genes: WP_034040408.1 or WP_034044306.1

6. Formyltetrahydrofolate deformylase (FTHFD), EC 3.5.1.10
   10-Formyltetrahydrofolate + H2O → Formate + H+ + 5,6,7,8-Tetrahydrofolate  (cytosol)
   Genes: WP_034040474.1

7. Formate-tetrahydrofolate ligase (FTHFLi), EC 6.3.4.3
   ATP + Formate + 5,6,7,8-Tetrahydrofolate → 10-Formyltetrahydrofolate + ADP + Phosphate  (cytosol)
   Genes: WP_034040408.1 or WP_034044306.1

8. Tetrahydrofolate aminomethyltransferase (THFAT), EC 2.1.2.10
   H2O + 5,10-Methenyltetrahydrofolate → 5-Formyltetrahydrofolate + H+  (cytosol)
   Genes: WP_034040039.1

9. 5 formethyltetrahydrofolate cyclo ligase (FTHFCL), EC 6.3.3.2
   5-Formyltetrahydrofolate + ATP → ADP + 5,10-Methenyltetrahydrofolate + Phosphate  (cytosol)
   Genes: WP_034042040.1

10. 5,10-methylenetetrahydrofolate reductase (NADH) (MTHFR2), EC 1.5.1.20
   2 H+ + 5,10-Methylenetetrahydrofolate + NADH → 5-Methyltetrahydrofolate + NAD+  (cytosol)
   Genes: WP_034043215.1

11. 5,10-methylenetetrahydrofolate reductase (NADH) (MTHFR2_1), EC 1.5.1.20
   H+ + 5,10-Methylenetetrahydrofolate + NADH → 5-Methyltetrahydrofolate + NAD+  (cytosol)
   Genes: WP_034043215.1

12. Dihydrofolate reductase (DHFOR2)
   7,8-Dihydrofolate + NADP+ ⇌ NADPH + Folate  (cytosol)
   Genes: WP_034043103.1

13. Folate reductase (FOLR2), EC 1.5.1.3
   NADPH + Folate → 7,8-Dihydrofolate + NADP+  (cytosol)
   Genes: WP_034043103.1

Genes: WP_034043103.1, WP_034044204.1, WP_034042040.1, WP_034040474.1, WP_034040408.1, WP_034044306.1, WP_034045034.1, WP_034043215.1, WP_034040039.1